Organism: Yoonia maricola. Proteins placed by automatic annotation (unreviewed entries).

Other members. Genes: BC777_1581 (A0A2M8WP75)

Pathway: nitrate reduction (assimilation) (nitrogen metabolism) in Yoonia maricola.
